L-cysteine biosynthesis in Carpinus fangiana

Class: Amino-acid biosynthesis. Proteins placed by automatic annotation (unreviewed entries).

Sub-pathway: L-cysteine from L-homocysteine and L-serine
Step 1 of 2: cystathionine beta-synthase (EC 4.2.1.22). Genes: FH972_023733 (A0A5N6KWJ4)
  L-homocysteine + L-serine = L,L-cystathionine + H2O [RHEA:10112]

Sub-pathway: L-cysteine from L-serine
Step 1 of 2: serine O-acetyltransferase (EC 2.3.1.30). Genes: FH972_003100 (A0A5N6QGY4)
  L-serine + acetyl-CoA = O-acetyl-L-serine + CoA [RHEA:24560]

Not placed at a step:
Other members. Genes: FH972_000059 (A0A5N6Q9F4), FH972_020217 (A0A5N6RSI2), FH972_020216 (A0A5N6RSR9)
